Path2Models BMID000000140253: Glyoxylate and dicarboxylate metabolism
Organism: Rahnella sp. (strain Y9602)
28 reactions and 34 genes.
The model assigns no subsystems; reactions are grouped by the KEGG pathway of their KEGG reaction, so a group may be only a fragment of its pathway. Arrows are two-way because the pipeline did not curate directions.

reaction | equation | compartment | EC | gene rule | PMID
isocitrate hydro-lyase (cis-aconitate-forming) | H2O + cis-aconitate(3-) ⇌ isocitrate(3-) | intracellular | 4.2.1.3 | Rahaq_2603 or Rahaq_3692 | -
isocitrate glyoxylate-lyase (succinate-forming) | isocitrate(3-) ⇌ succinate(2-) + glyoxylate | intracellular | 4.1.3.1 | Rahaq_4114 | -
acetyl-CoA:glyoxylate C-acetyltransferase (thioester-hydrolysing, carboxymethyl-forming) | H2O + acetyl-CoA(4-) + glyoxylate ⇌ H(+) + CoA + (S)-malate | intracellular | 2.3.3.9, 4.1.3.2 | Rahaq_4115 | -
(S)-malate:NAD+ oxidoreductase | H(+) + NADH(2-) + oxaloacetate ⇌ NAD(+) + (S)-malate | intracellular | 1.1.1.299, 1.1.1.37, 1.1.1.38 | Rahaq_0465 | -
D-Glycerate:NAD+ 2-oxidoreductase | H(+) + NADH(2-) + 3-hydroxypyruvate ⇌ D-glycerate + NAD(+) | intracellular | 1.1.1.26, 1.1.1.29, 1.1.1.79, 1.1.1.81 | Rahaq_1691 | -
ATP:(R)-glycerate 3-phosphotransferase | H(+) + 3-phospho-D-glycerate + ADP ⇌ D-glycerate + ATP | intracellular | 2.7.1.31 | Rahaq_0299 or Rahaq_0656 | -
D-Glycerate:NADP+ 2-oxidoreductase | H(+) + 3-hydroxypyruvate + NADPH ⇌ D-glycerate + NADP(+) | intracellular | 1.1.1.79, 1.1.1.81, 1.1.1.92 | Rahaq_1691 | -
(R)-Glycerate:NAD+ oxidoreductase | H(+) + NADH(2-) + 2-hydroxy-3-oxopropanoate ⇌ D-glycerate + NAD(+) | intracellular | 1.1.1.-, 1.1.1.60 | Rahaq_0295 or Rahaq_0655 | -
(R)-Glycerate:NADP+ oxidoreductase | H(+) + 2-hydroxy-3-oxopropanoate + NADPH ⇌ D-glycerate + NADP(+) | intracellular | 1.1.1.60 | Rahaq_0295 or Rahaq_0655 | -
glycolate:NADP+ oxidoreductase | H(+) + NADPH + glyoxylate ⇌ glycolate + NADP(+) | intracellular | 1.1.1.26, 1.1.1.79 | Rahaq_1691 | -
glycolaldehyde:NAD+ oxidoreductase | H2O + glycolaldehyde + NAD(+) ⇌ 2 H(+) + NADH(2-) + glycolate | intracellular | 1.2.1.21 | Rahaq_4770 | -
2-Phosphoglycolate phosphohydrolase | H2O + 2-phosphonatoglycolate(3-) ⇌ glycolate + phosphate | intracellular | 3.1.3.18 | Rahaq_0273 | -
Glycolate:oxygen 2-oxidoreductase | hydrogen peroxide + glyoxylate ⇌ glycolate + dioxygen | intracellular | 1.1.3.-, 1.1.3.15 | Rahaq_1691 | -
Glycolate:NAD+ oxidoreductase | H(+) + NADH(2-) + glyoxylate ⇌ glycolate + NAD(+) | intracellular | 1.1.1.26, 1.1.1.29, 1.1.1.79 | Rahaq_1691 | -
glycolate:acceptor 2-oxidoreductase | AH2 + glyoxylate ⇌ glycolate + an oxidized electron acceptor | intracellular | 1.1.99.14 | Rahaq_1691 | -
Formate:NAD+ oxidoreductase | formate + NAD(+) ⇌ NADH(2-) + CO(2) | intracellular | 1.2.1.2 | Rahaq_0044 or Rahaq_0045 or Rahaq_0046 or Rahaq_1149 | -
glyoxylate carboxy-lyase (dimerizing; tartronate-semialdehyde-forming) | H(+) + 2 glyoxylate ⇌ CO(2) + 2-hydroxy-3-oxopropanoate | intracellular | 4.1.1.47 | Rahaq_0293 | -
hydroxypyruvate aldose-ketose-isomerase | 3-hydroxypyruvate ⇌ 2-hydroxy-3-oxopropanoate | intracellular | 5.3.1.22 | Rahaq_0294 | -
glycine synthase | glycine + (6S)-5,6,7,8-tetrahydrofolate + NAD(+) ⇌ NADH(2-) + CO(2) + NH4(+) + (6R)-5,10-methylenetetrahydrofolate | intracellular | 1.4.4.2, 1.8.1.4, 2.1.2.10 | Rahaq_3498 or Rahaq_3499 | -
5,10-Methylenetetrahydrofolate:glycine hydroxymethyltransferase | (6R)-5,10-methylenetetrahydrofolate + H2O + glycine ⇌ L-serine + (6S)-5,6,7,8-tetrahydrofolate | intracellular | 2.1.2.1 | Rahaq_1028 or Rahaq_3499 | -
L-Serine:glyoxylate aminotransferase | L-serine + glyoxylate ⇌ glycine + 3-hydroxypyruvate | intracellular | 2.6.1.45 | Rahaq_1028 | -
10-Formyltetrahydrofolate amidohydrolase | H2O + 10-formyltetrahydrofolate(2-) ⇌ H(+) + formate + (6S)-5,6,7,8-tetrahydrofolate | intracellular | 3.5.1.10 | Rahaq_2650 | -
L-Glutamate:ammonia ligase (ADP-forming) | H(+) + L-glutamine zwitterion + ADP + phosphate ⇌ NH4(+) + ATP + L-glutamate | intracellular | 6.3.1.2 | Rahaq_4383 or Rahaq_3553 | -
hydrogen-peroxide:hydrogen-peroxide oxidoreductase | 2 H2O + dioxygen ⇌ 2 hydrogen peroxide | intracellular | 1.11.1.21, 1.11.1.6 | Rahaq_1282 or Rahaq_4165 | -
D-Ribulose 1,5-bisphosphate oxygenase | 2 H(+) + 3-phospho-D-glycerate + 2-phosphonatoglycolate(3-) ⇌ D-ribulose 1,5-bisphosphate(4-) + dioxygen | intracellular | 4.1.1.-, 4.1.1.39 | Rahaq_1172 or Rahaq_4166 | -
4-hydroxy-2-oxoglutarate glyoxylate-lyase (pyruvate-forming) | pyruvate + glyoxylate ⇌ 4-hydroxy-2-oxoglutarate(2-) | intracellular | 4.1.1.3, 4.1.2.14, 4.1.3.16 | Rahaq_1999 or Rahaq_2350 | -
citrate hydro-lyase (cis-aconitate-forming) | H2O + cis-aconitate(3-) ⇌ citrate | intracellular | 4.2.1.3, 4.2.1.4 | Rahaq_2603 or Rahaq_3692 | -
acetyl-CoA:oxaloacetate C-acetyltransferase (thioester-hydrolysing) | H2O + acetyl-CoA(4-) + oxaloacetate ⇌ H(+) + CoA + citrate | intracellular | 2.3.3.1, 2.3.3.3, 4.1.3.7 | Rahaq_3154 or Rahaq_1598 or Rahaq_1599 or Rahaq_1600 | -